# Phosphonate and phosphinate metabolism - Protaetiibacter intestinalis
KEGG pathway lyd00440
Organism: Protaetiibacter intestinalis (Prokaryotes > Bacteria > Actinomycetota > Protaetiibacter)
Derived from the reference map by orthology, which does not show that the pathway is active here.
Class: Metabolism > Metabolism of other amino acids

[Reactions]
  N-Monomethyl-2-aminoethylphosphonate => Phosphonoacetaldehyde. N-Monomethyl-2-aminoethylphosphonate + Oxygen + H2O <=> Phosphonoacetaldehyde + Methylamine + Hydrogen peroxide (R13384, EC 1.5.3.27). Catalysed by 2-(methylaminoethyl)phosphonate oxidase: D7I47_06455.
  2-Aminoethylphosphonate => Phosphonoacetaldehyde. 2-Aminoethylphosphonate + Oxygen + H2O <=> Phosphonoacetaldehyde + Ammonia + Hydrogen peroxide (R13389, EC 1.5.3.27). Catalysed by 2-(methylaminoethyl)phosphonate oxidase: D7I47_06455.
